Phosphatidylinositol signaling pathway in Anopheles quadriannulatus

Class: Signal transduction. Proteins placed by automatic annotation (unreviewed entries).

Other members. Genes: AQUA002497 (A0A182WY86)
